A KEGG organism pathway
Organism: Caminibacter mediatlanticus (Prokaryotes > Bacteria > Campylobacterota > Caminibacter)
The steps and any description are KEGG's general ones. This genome's genes are matched to them by orthology.

[Reaction sequence 1 (genes listed for only part of it)]
1. Pyruvate => (R)-2-Methylmalate. Reaction R07399. No gene is listed for this step.
2. (R)-2-Methylmalate <=> 2-Methylmaleate. (R)-2-Methylmalate <=> 2-Methylmaleate + H2O (R03896, EC 4.2.1.35). Catalysed by 3-isopropylmalate/(R)-2-methylmalate dehydratase large subunit: leuC (FE773_00685); 3-isopropylmalate/(R)-2-methylmalate dehydratase small subunit: leuD (FE773_03595).
3. 2-Methylmaleate <=> D-erythro-3-Methylmalate. 2-Methylmaleate + H2O <=> D-erythro-3-Methylmalate (R03898, EC 4.2.1.35). Catalysed by 3-isopropylmalate/(R)-2-methylmalate dehydratase large subunit: leuC; 3-isopropylmalate/(R)-2-methylmalate dehydratase small subunit: leuD.
4. D-erythro-3-Methylmalate <=> 2-Oxobutanoate. 2-Oxobutanoate + CO2 + NADH + H+ <=> D-erythro-3-Methylmalate + NAD+ (R00994, EC 1.1.1.85). Catalysed by 3-isopropylmalate dehydrogenase: leuB (FE773_03590).

[Further reactions]
- Pyruvate => (S)-2-Acetolactate. (S)-2-Acetolactate + CO2 <=> 2 Pyruvate (R00226, EC 2.2.1.6). Catalysed by acetolactate synthase I/II/III large subunit: FE773_06870; acetolactate synthase I/III small subunit: ilvN (FE773_06865).
- Itaconate <=> Itaconyl-CoA. ATP + Itaconate + CoA <=> ADP + Orthophosphate + Itaconyl-CoA (R02404, EC 6.2.1.5). Catalysed by succinyl-CoA synthetase alpha subunit: sucD (FE773_05180); succinyl-CoA synthetase beta subunit: sucC (FE773_05175).

This pathway is C5-Branched dibasic acid metabolism - Caminibacter mediatlanticus.
KEGG pathway cmed00660
Class: Metabolism > Carbohydrate metabolism
